Steroid biosynthesis - Halomicronema hongdechloris
KEGG pathway hhg00100
Organism: Halomicronema hongdechloris (Prokaryotes > Bacteria > Cyanobacteriota > Halomicronema)
The steps and any description are KEGG's general ones. This genome's genes are matched to them by orthology.
Only part of this genome's gene assignments is listed here.
Class: Metabolism > Lipid metabolism

Reactions:
  trans,trans-Farnesyl diphosphate => Presqualene diphosphate. 2 trans,trans-Farnesyl diphosphate <=> Diphosphate + Presqualene diphosphate (R00702, EC 2.5.1.21). Catalysed by farnesyl-diphosphate farnesyltransferase: crtB_2 (XM38_041660).
  Presqualene diphosphate => Squalene. Presqualene diphosphate + NADPH + H+ <=> Diphosphate + Squalene + NADP+ (R02872, EC 2.5.1.21). Catalysed by farnesyl-diphosphate farnesyltransferase: crtB_2.
